Clusters of the STRING functional association network
Organism: Pseudomonas poae RE*1-1-14

Mixed, incl. EamA domain, and DNA geometric change: AGE27176.1, AGE27177.1, AGE27514.1, AGE27515.1, AGE27516.1, AGE27517.1
Mixed, incl. Branched-chain amino acid transport, and Nickel cation binding: AGE24779.1, livG, livM, AGE24782.1, AGE24783.1, AGE25736.1, AGE25737.1, AGE27320.1, AGE27321.1, AGE27322.1, AGE27323.1, AGE28778.1, AGE28779.1, AGE28780.1, AGE28781.1, AGE28782.1, AGE28785.1, ureG, ureF, ureE, ureC, ureB, AGE28800.1, AGE28801.1, ureA, ureD, urtE, urtD, urtC, urtB, urtA
Branched-chain amino acid transport, and Nickel cation binding: AGE24779.1, livG, livM, AGE24782.1, AGE24783.1, AGE28778.1, AGE28779.1, AGE28780.1, AGE28781.1, AGE28782.1, AGE28785.1, ureG, ureF, ureE, ureC, ureB, AGE28800.1, AGE28801.1, ureA, ureD, urtE, urtD, urtC, urtB, urtA
Branched-chain amino acid transport, and Leu/Ile/Val-binding protein: AGE24779.1, livG, livM, AGE24782.1, AGE24783.1, AGE28778.1, AGE28779.1, AGE28780.1, AGE28781.1, AGE28782.1, urtE, urtD, urtC, urtB, urtA
Branched-chain amino acid transport: AGE24779.1, livG, livM, AGE24782.1, AGE24783.1, AGE28778.1, AGE28779.1, AGE28780.1, AGE28781.1, AGE28782.1
Branched-chain amino acid transmembrane transporter activity: AGE28778.1, AGE28779.1, AGE28780.1, AGE28781.1, AGE28782.1
D-alanine transport: AGE24779.1, livG, livM, AGE24782.1, AGE24783.1
Mixed, incl. Armadillo-type fold, and Branched-chain amino acid ATP-binding cassette transporter: urtE, urtD, urtC, urtB, urtA
Mixed, incl. Aspartic-type peptidase activity, and Lipid-linked peptidoglycan transport: mviN, lspA, AGE24211.1, lgt, AGE27958.1
Nickel cation binding: ureG, ureF, ureE, ureC, ureB, ureA, ureD
Mostly uncharacterized, incl. Viral process, and Cell death: AGE24617.1, AGE24619.1, AGE24620.1, AGE24622.1, AGE24623.1, AGE24624.1, AGE24625.1, AGE24626.1, AGE24627.1, AGE24628.1, AGE24629.1, AGE24630.1, AGE24631.1, AGE24632.1, AGE24633.1, AGE24635.1, AGE24636.1, AGE24637.1, AGE24638.1, AGE24639.1, AGE24640.1, AGE25041.1, AGE26270.1, AGE26271.1, AGE26810.1, AGE26811.1, AGE26894.1, AGE26895.1, AGE26896.1, AGE26897.1, AGE26898.1, AGE26899.1, AGE26900.1, AGE26901.1, AGE26902.1, AGE26903.1, AGE26904.1, AGE26905.1, AGE26906.1, AGE26907.1, AGE26909.1, AGE26910.1, AGE26912.1, AGE26913.1, AGE26914.1, AGE26915.1, AGE26916.1, AGE26917.1, AGE26918.1, AGE26919.1, AGE26920.1, AGE26921.1, AGE26922.1, AGE26923.1, AGE26924.1, AGE28080.1, AGE28081.1
Mostly uncharacterized, incl. Viral process, and Cell death: AGE24625.1, AGE24626.1, AGE24627.1, AGE24628.1, AGE24629.1, AGE24630.1, AGE24631.1, AGE24632.1, AGE24633.1, AGE24635.1, AGE24636.1, AGE24637.1, AGE24638.1, AGE24639.1, AGE24640.1, AGE25041.1, AGE26270.1, AGE26271.1, AGE26810.1, AGE26811.1, AGE26894.1, AGE26895.1, AGE26896.1, AGE26897.1, AGE26898.1, AGE26899.1, AGE26900.1, AGE26901.1, AGE26902.1, AGE26903.1, AGE26904.1, AGE26905.1, AGE26906.1, AGE26907.1, AGE26909.1, AGE26910.1, AGE26912.1, AGE26913.1, AGE26914.1, AGE26915.1, AGE26916.1, AGE26917.1, AGE26918.1, AGE26919.1, AGE26920.1, AGE26921.1, AGE26922.1, AGE26923.1, AGE26924.1, AGE28080.1, AGE28081.1
Mixed, incl. Viral process, and Cell death: AGE24625.1, AGE24626.1, AGE24627.1, AGE24628.1, AGE24629.1, AGE24630.1, AGE24631.1, AGE24632.1, AGE24633.1, AGE24635.1, AGE24636.1, AGE24637.1, AGE24638.1, AGE24639.1, AGE24640.1, AGE25041.1, AGE26810.1, AGE26811.1, AGE26894.1, AGE26895.1, AGE26896.1, AGE26897.1, AGE26898.1, AGE26899.1, AGE26900.1, AGE26901.1, AGE26902.1, AGE26903.1, AGE26904.1, AGE26905.1, AGE26906.1, AGE26907.1, AGE26909.1, AGE26910.1, AGE26912.1, AGE26913.1, AGE26914.1, AGE26915.1, AGE26916.1, AGE26918.1, AGE26919.1, AGE26920.1, AGE26921.1, AGE26922.1, AGE26923.1, AGE26924.1
Mixed, incl. Viral process, and Cell death: AGE24625.1, AGE24626.1, AGE24627.1, AGE24628.1, AGE24629.1, AGE24630.1, AGE24631.1, AGE24632.1, AGE24633.1, AGE24635.1, AGE24636.1, AGE24637.1, AGE24638.1, AGE24639.1, AGE24640.1, AGE26895.1, AGE26896.1, AGE26897.1, AGE26898.1, AGE26899.1, AGE26900.1, AGE26901.1, AGE26902.1, AGE26903.1, AGE26904.1, AGE26905.1, AGE26906.1, AGE26907.1, AGE26909.1, AGE26910.1, AGE26912.1, AGE26913.1, AGE26914.1, AGE26915.1, AGE26916.1, AGE26918.1, AGE26919.1, AGE26920.1, AGE26922.1, AGE26923.1, AGE26924.1
Mixed, incl. Viral process, and Cell death: AGE24625.1, AGE24626.1, AGE24627.1, AGE24628.1, AGE24629.1, AGE24631.1, AGE24638.1, AGE26895.1, AGE26896.1, AGE26897.1, AGE26898.1, AGE26899.1, AGE26900.1, AGE26901.1, AGE26902.1, AGE26903.1, AGE26904.1, AGE26905.1, AGE26906.1, AGE26907.1, AGE26909.1, AGE26910.1, AGE26912.1, AGE26913.1, AGE26914.1, AGE26915.1, AGE26916.1, AGE26918.1, AGE26919.1, AGE26920.1, AGE26922.1, AGE26923.1, AGE26924.1
Mixed, incl. Viral process, and Baseplate J-like protein: AGE24625.1, AGE24626.1, AGE24627.1, AGE24628.1, AGE24629.1, AGE24631.1, AGE24638.1, AGE26895.1, AGE26896.1, AGE26897.1, AGE26898.1, AGE26899.1, AGE26901.1, AGE26902.1, AGE26909.1, AGE26910.1, AGE26912.1, AGE26913.1, AGE26914.1, AGE26915.1, AGE26916.1, AGE26918.1, AGE26919.1, AGE26920.1, AGE26922.1, AGE26923.1, AGE26924.1
Mixed, incl. Viral process, and Phage P2 GpU: AGE26895.1, AGE26896.1, AGE26897.1, AGE26898.1, AGE26899.1, AGE26901.1, AGE26902.1, AGE26909.1, AGE26910.1, AGE26912.1, AGE26913.1, AGE26914.1, AGE26915.1, AGE26916.1, AGE26918.1, AGE26919.1, AGE26920.1, AGE26922.1, AGE26923.1, AGE26924.1
Mixed, incl. Baseplate J-like protein, and Phage tail tube protein FII: AGE26912.1, AGE26913.1, AGE26914.1, AGE26915.1, AGE26918.1, AGE26919.1
Mixed, incl. Virion assembly, and Phage Tail Protein X: AGE26895.1, AGE26896.1, AGE26897.1, AGE26898.1, AGE26899.1, AGE26901.1, AGE26902.1, AGE26909.1, AGE26910.1, AGE26920.1
Virion assembly: AGE26895.1, AGE26896.1, AGE26897.1, AGE26898.1, AGE26899.1
Mixed, incl. Entry into host, and Baseplate J-like protein: AGE24625.1, AGE24626.1, AGE24627.1, AGE24628.1, AGE24629.1
Mixed, incl. PDZ domain 6, and Peptidase S1, PA clan: AGE28566.1, AGE28567.1, AGE28568.1, AGE28569.1, AGE28571.1, AGE28572.1
Mixed, incl. Programmed cell death, and Putative peptidoglycan binding domain: AGE26903.1, AGE26904.1, AGE26905.1, AGE26906.1, AGE26907.1
Mixed, incl. Phage P2 GpU, and Phage Tail Protein X: AGE24635.1, AGE24636.1, AGE24637.1, AGE24639.1, AGE24640.1
Mixed, incl. 3 iron, 4 sulfur cluster binding, and Alpha/beta hydrolase family: AGE24617.1, AGE24619.1, AGE24620.1, AGE24622.1, AGE24623.1, AGE24624.1
Mostly uncharacterized, incl. DNA alkylation, and Pfam phage integrase family: AGE26925.1, AGE26926.1, AGE26927.1, AGE26928.1, AGE26929.1, AGE26930.1, AGE26931.1, AGE26932.1, AGE26933.1, AGE26934.1, AGE26935.1
Mixed, incl. DNA alkylation: AGE26928.1, AGE26929.1, AGE26930.1, AGE26931.1, AGE26932.1
Mixed, incl. Transglutaminase-like, and Circularly permuted ATP-grasp type 2: AGE25292.1, AGE25293.1, AGE25294.1, AGE25389.1, AGE25390.1, AGE25391.1, AGE25392.1, AGE25393.1, AGE25396.1, AGE25685.1, AGE25686.1, AGE26482.1, AGE26484.1, AGE26485.1, pap, AGE26812.1, AGE26942.1, AGE26943.1, AGE28763.1, AGE28764.1, AGE28765.1, AGE28766.1, AGE28767.1, AGE28768.1, AGE28769.1, AGE28770.1
Mixed, incl. Transglutaminase-like, and Circularly permuted ATP-grasp type 2: AGE25685.1, AGE25686.1, pap, AGE26812.1, AGE26942.1, AGE26943.1, AGE28763.1, AGE28764.1, AGE28765.1, AGE28766.1, AGE28767.1, AGE28768.1, AGE28769.1, AGE28770.1
Domain of unknown function DUF403, and Transglutaminase-like: AGE25685.1, AGE25686.1, AGE28768.1, AGE28769.1, AGE28770.1
Mixed, incl. Polyphosphate kinase 2 (PPK2), and Radical SAM, alpha/beta horseshoe: pap, AGE28763.1, AGE28764.1, AGE28765.1, AGE28766.1, AGE28767.1
Mixed, incl. Formate dehydrogenase (NAD+) activity: AGE25389.1, AGE25390.1, AGE25391.1, AGE25392.1, AGE25393.1
Mixed, incl. Maf-like protein, and Metalloprotease TldD/E, central domain: AGE24296.1, AGE24297.1, AGE24299.1, AGE24300.1, AGE24302.1, AGE26989.1, AGE28105.1
Mixed, incl. Helix-turn-helix XRE-family like proteins: AGE27855.1, AGE27857.1, AGE27858.1, AGE27859.1, AGE27860.1
Mixed, incl. Lipopolysaccharide biosynthesis, and Membrane organization: bamD, lpxD, AGE24279.1, AGE24280.1, lptB, lptA, lptC, AGE24316.1, AGE24317.1, AGE24318.1, AGE24319.1, mlaD, AGE24321.1, AGE24322.1, AGE24323.1, gmhA, lpxC, lptF, lptG, recO, AGE24616.1, lpxD-2, lpxA, lpxB, kdsA, ftsB, AGE24873.1, nagZ, bamA-2, kdsB, lpxK, lpxH, lpxL, bamB, AGE27292.1, bamE, AGE27543.1, miaB, AGE27545.1, ybeY, AGE27547.1, lnt, AGE27712.1, AGE27713.1, lptD, surA, pdxA, ksgA, apaG, apaH, AGE27721.1, AGE27722.1, AGE27723.1, cca, AGE28077.1, AGE28294.1, AGE28298.1, AGE28631.1, hldE, AGE28718.1
Mixed, incl. Lipopolysaccharide biosynthesis, and Membrane organization: bamD, lpxD, AGE24279.1, AGE24280.1, lptB, lptA, lptC, AGE24316.1, AGE24317.1, AGE24318.1, AGE24319.1, mlaD, AGE24321.1, AGE24322.1, AGE24323.1, gmhA, lpxC, lptF, lptG, recO, lpxD-2, lpxA, lpxB, kdsA, ftsB, AGE24873.1, nagZ, bamA-2, kdsB, lpxK, lpxH, lpxL, bamB, AGE27292.1, bamE, AGE27712.1, AGE27713.1, lptD, surA, pdxA, ksgA, apaG, apaH, AGE27721.1, AGE27722.1, AGE27723.1, cca, AGE28077.1, AGE28294.1, AGE28298.1, hldE, AGE28718.1
Lipopolysaccharide biosynthesis, and Phospholipid transport: lpxD, lptB, lptA, lptC, AGE24316.1, AGE24317.1, AGE24318.1, AGE24319.1, mlaD, AGE24321.1, AGE24322.1, AGE24323.1, gmhA, lpxC, lptF, lptG, lpxD-2, lpxA, lpxB, kdsA, kdsB, lpxK, lpxH, lpxL, AGE28294.1, AGE28298.1, hldE, AGE28718.1
Lipopolysaccharide biosynthesis: lpxD, AGE24316.1, AGE24317.1, gmhA, lpxC, lpxD-2, lpxA, lpxB, kdsA, kdsB, lpxK, lpxH, lpxL, AGE28294.1, AGE28298.1, hldE, AGE28718.1
Lipopolysaccharide biosynthesis: lpxD, AGE24316.1, AGE24317.1, lpxC, lpxD-2, lpxA, lpxB, kdsA, kdsB, lpxK, lpxH, AGE28718.1
Lipid A biosynthesis, and Cytidylyltransferase activity: lpxC, lpxA, kdsB, lpxK, AGE28718.1
